# Glycolysis / Gluconeogenesis - Pediococcus parvulus
KEGG pathway ppau00010
Organism: Pediococcus parvulus (Prokaryotes > Bacteria > Bacilli > Pediococcus)
Genes are placed on KEGG's reference pathway by orthology. The organism may not use every step.
Only part of this genome's gene assignments is listed here.
Class: Metabolism > Carbohydrate metabolism

Glycolysis is the process of converting glucose into pyruvate and generating small amounts of ATP (energy) and NADH (reducing power). It is a central pathway that produces important precursor metabolites: six-carbon compounds of glucose-6P and fructose-6P and three-carbon compounds of glycerone-P, glyceraldehyde-3P, glycerate-3P, phosphoenolpyruvate, and pyruvate. Acetyl-CoA, another important precursor metabolite, is produced by oxidative decarboxylation of pyruvate. When the enzyme genes of this pathway are examined in completely sequenced genomes, the reaction steps of three-carbon compounds from glycerone-P to pyruvate form a conserved core module, which is found in almost all organisms and which sometimes contains operon structures in bacterial genomes. Gluconeogenesis is a synthesis pathway of glucose from noncarbohydrate precursors. It is essentially a reversal of glycolysis with minor variations of alternative paths.

Reactions
- Glycerone phosphate <=> D-Glyceraldehyde 3-phosphate. D-Glyceraldehyde 3-phosphate <=> Glycerone phosphate (R01015, EC 5.3.1.1). Catalysed by triosephosphate isomerase (TIM): tpiA (ABUE38_07620).
- D-Glyceraldehyde 3-phosphate <=> 3-Phospho-D-glyceroyl phosphate. D-Glyceraldehyde 3-phosphate + Orthophosphate + NAD+ <=> 3-Phospho-D-glyceroyl phosphate + NADH + H+ (R01061, EC 1.2.1.12). Catalysed by glyceraldehyde 3-phosphate dehydrogenase (phosphorylating): gap (ABUE38_07630).
- Phosphoenolpyruvate => Pyruvate. ATP + Pyruvate <=> ADP + Phosphoenolpyruvate (R00200, EC 2.7.1.40). Catalysed by pyruvate kinase: pyk (ABUE38_06065).
- (S)-Lactate <=> Pyruvate. (S)-Lactate + NAD+ <=> Pyruvate + NADH + H+ (R00703, EC 1.1.1.27). Catalysed by L-lactate dehydrogenase: ABUE38_08350.
